Hedgehog signaling pathway - fly - Aethina tumida (small hive beetle)
KEGG pathway atd04341
Organism: Aethina tumida (small hive beetle) (Eukaryotes > Animals > Insects > Coleoptera)
The steps and any description are KEGG's general ones. This genome's genes are matched to them by orthology.
Class: Environmental Information Processing > Signal transduction

Hedgehog (Hh) signaling plays essential roles in embryonic development and adult tissue homeostasis. It is first elucidated by genetic studies in Drosophila and the core of the Hh signaling pathway is conserved in evolution. The Hh signaling components include an important complex composed of Cos2, Fu, SuFu and Ci. In the absence of Hh, Ptc inhibits Smo and the complex promotes the formation of the Ci's repressor form CiR. In the presentation of Hh, binding Hh to Ptc relieves Smo repression, which results in Ci's activation and then the increased transcription of Hh target genes in the nucleus.

[Interactions and regulation (reference wiring, genes placed by orthology)]
* ptc inhibits smo.
* hh binds 109595049 [BOI].
* hh activates ptc by binding.
* 109595049 [BOI] binds ptc.
* cos binds fu, Pka-C1 group (Pka-C1, 109597410 [PKA], 109600504 [PKA], 109606501 [PKA]), gish group (gish, 109609602 [CSNK1A], 109597991 [CSNK1G], 109598240 [CSNK1E]) and sgg.
* Smurf activates ptc.
* fu inhibits Su(fu).
* fu activates cos by phosphorylation.
* cos binds smo.
* gish group activates smo by phosphorylation.
* Pka-C1 group activates smo by phosphorylation.
* Gprk2 activates smo by phosphorylation.

[Genes]
* sgg (109595439): glycogen synthase kinase-3 beta isoform X1 [K03083; EC 2.7.11.26]
* 109594330: uncharacterized protein LOC109594330 [K03094]
* 109595286: S-phase kinase-associated protein 1 [K03094]
* 109595307: S-phase kinase-associated protein 1 [K03094]
* 109595324: S-phase kinase-associated protein 1 [K03094]
* 109595891: S-phase kinase-associated protein 1-like [K03094]
* 109598512: S-phase kinase-associated protein 1 isoform X2 [K03094]
* 109598534: S-phase kinase-associated protein 1 [K03094]
* 126265051: S-phase kinase-associated protein 1-like [K03094]
* 126265052: S-phase kinase-associated protein 1-like [K03094]
* 109605671: cullin-1 [K03347]
* slmb (109594444): beta-TrCP [K03362]
* Roc1a (109606400): RING-box protein 1A [K03868; EC 2.3.2.32]
* 109596897: cullin-3 isoform X1 [K03869]
* 109597410: cAMP-dependent protein kinase catalytic subunit alpha [K04345; EC 2.7.11.11]
* 109600504: cAMP-dependent protein kinase catalytic subunit [K04345; EC 2.7.11.11]
* Pka-C1 (109601683): cAMP-dependent protein kinase catalytic subunit 1 [K04345; EC 2.7.11.11]
* 109606501: cAMP-dependent protein kinase catalytic subunit 1 [K04345; EC 2.7.11.11]
* 109598554: bone morphogenetic protein 4 isoform X2 [K04662]
* dpp (109606765): protein decapentaplegic [K04662]
* Smurf (109609456): E3 ubiquitin-protein ligase SMURF2 [K04678; EC 2.3.2.26]
* hh (109598269): hedgehog [K06224]
* ptc (109595085): patched 1 [K06225]
* smo (109600605): smoothened [K06226]
* cos (109597938): costal 2 [K06227]
* fu (109593888): serine/threonine-protein kinase fused [K06228; EC 2.7.11.1]
* Su(fu) (109605566): suppressor of fused [K06229]
* Gprk2 (109594515): G protein-coupled receptor kinase 2 [K08291; EC 2.7.11.16]
* 109609602: casein kinase I isoform X1 [K08957; EC 2.7.11.1]
* 109597991: casein kinase I isoform X1 [K08958; EC 2.7.11.1]
* gish (109601062): casein kinase I isoform X1 [K08958; EC 2.7.11.1]
* 109598240: casein kinase I isoform X1 [K08960; EC 2.7.11.1]
* En (109600826): homeobox protein invected [K09319]
* 109594652: speckle-type POZ protein B isoform X1 [K10523]
* rdx (109603362): speckle-type POZ protein B isoform X1 [K10523]
* 109595049: brother of ihog [K20245]
* rasp (109595798): protein-cysteine N-palmitoyltransferase HHAT [K24678; EC 2.3.1.-]
